Protoporphyrin-IX biosynthesis in Luteimonas wenzhouensis

Class: Porphyrin-containing compound metabolism. Proteins placed by automatic annotation (unreviewed entries).

Sub-pathway: 5-aminolevulinate from L-glutamyl-tRNA(Glu)
Step 1 of 2: glutamyl-tRNA reductase (EC 1.2.1.70). Genes: hemA (FQY79_02035, A0A5C5U7M6)
  (S)-4-amino-5-oxopentanoate + tRNA(Glu) + NADP(+) = L-glutamyl-tRNA(Glu) + NADPH + H(+) [RHEA:12344]
Step 2 of 2: glutamate-1-semialdehyde 2,1-aminomutase (EC 5.4.3.8). Genes: hemL (FQY79_07705, A0A5C5U2V1)
  (S)-4-amino-5-oxopentanoate = 5-aminolevulinate [RHEA:14265]

Sub-pathway: coproporphyrinogen-III from 5-aminolevulinate
Step 1 of 4: porphobilinogen synthase (EC 4.2.1.24). Genes: hemB (FQY79_14390, A0A5C5TTR9)
  2 5-aminolevulinate = porphobilinogen + 2 H2O + H(+) [RHEA:24064]
Step 2 of 4: hydroxymethylbilane synthase (EC 2.5.1.61). Genes: hemC (FQY79_09830, A0A5C5TZB9)
  4 porphobilinogen + H2O = hydroxymethylbilane + 4 NH4(+) [RHEA:13185]
Step 3 of 4: uroporphyrinogen-III synthase (EC 4.2.1.75). Genes: FQY79_08855 (A0A5C5TZ15)
  hydroxymethylbilane = uroporphyrinogen III + H2O [RHEA:18965]
Step 4 of 4: uroporphyrinogen decarboxylase (EC 4.1.1.37). Genes: hemE (FQY79_06255, A0A5C5U5R5)
  uroporphyrinogen III + 4 H(+) = coproporphyrinogen III + 4 CO2 [RHEA:19865]

Sub-pathway: protoporphyrinogen-IX from coproporphyrinogen-III (AdoMet route)
Step 1 of 1: coproporphyrinogen dehydrogenase (EC 1.3.98.3). Genes: hemN (FQY79_00550, A0A5C5U846)
  coproporphyrinogen III + 2 S-adenosyl-L-methionine = protoporphyrinogen IX + 2 5'-deoxyadenosine + 2 L-methionine + 2 CO2 [RHEA:15425]

Sub-pathway: protoporphyrinogen-IX from coproporphyrinogen-III (O2 route)
Step 1 of 1: coproporphyrinogen oxidase (EC 1.3.3.3). Genes: hemF (FQY79_07060, A0A5C5U1K0)
  coproporphyrinogen III + O2 + 2 H(+) = protoporphyrinogen IX + 2 CO2 + 2 H2O [RHEA:18257]

Sub-pathway: protoporphyrin-IX from protoporphyrinogen-IX
Step 1 of 1. Genes: FQY79_13535 (A0A5C5TV57), FQY79_04425 (A0A5C5U3P1)
  protoporphyrinogen IX + 3 A = protoporphyrin IX + 3 AH2 [RHEA:62000]
